Chlorophyll biosynthesis in Sphingomonas kaistensis

Class: Porphyrin-containing compound metabolism. Proteins placed by automatic annotation (unreviewed entries).

Member: magnesium-protoporphyrin IX monomethyl ester (oxidative) cyclase (EC 1.14.13.81). Genes: acsF (GGQ97_001342, A0A7X5Y5G3)
  Mg-protoporphyrin IX 13-monomethyl ester + 3 NADPH + 3 O2 + 2 H(+) = 3,8-divinyl protochlorophyllide a + 3 NADP(+) + 5 H2O [RHEA:33235]
Member: 3,8-divinyl protochlorophyllide a 8-vinyl-reductase (NADPH) (EC 1.3.1.75). Genes: GGQ97_001809 (A0A7X5Y6I3)
  protochlorophyllide a + NADP(+) = 3,8-divinyl protochlorophyllide a + NADPH + H(+) [RHEA:48884]
